Amino acid metabolism > degradation > arginine > arginase
Utricularia gibba, MapMan bin assignment (PLAZA 5.0)

Identifier: 4.2.1.1
Parent bin: Amino acid metabolism > degradation > arginine

Genes assigned to this bin (1):
- unitig_899.g15094
